Alanine and Aspartate Metabolism in Pseudoalteromonas phenolica KCTC 12086
Subsystem of EMBL GEMs Pseudoalteromonas phenolica KCTC 12086, a genome-scale metabolic model of Pseudoalteromonas phenolica KCTC 12086. It holds 8 reactions and 13 genes.
The model file names no subsystems; reactions are grouped by the subsystem or pathway that their identifiers have in BiGG, VMH, KEGG or MetaCyc, so a group may be only a fragment of its pathway.

1. Alanine racemase, EC 5.1.1.1
   L-Alanine ⇌ D-Alanine  (cytosol)
   Genes: WP_058028571.1

2. L-alanine transaminase, EC 2.6.1.2
   2-Oxoglutarate + L-Alanine ⇌ L-Glutamate + Pyruvate  (cytosol)
   Genes: WP_058029505.1

3. Aspartate transaminase, EC 2.6.1.1
   2-Oxoglutarate + L-Aspartate ⇌ L-Glutamate + Oxaloacetate  (cytosol)
   Genes: WP_058029631.1 or WP_058030684.1 or WP_058032263.1 or WP_083496477.1

4. Aspartate semialdehyde dehydrogenase  irreversible, EC 1.2.1.11
   4-Phospho-L-aspartate + H+ + NADPH → L-Aspartate 4-semialdehyde + NADP+ + Phosphate  (cytosol)
   Genes: WP_058032530.1

5. L-asparaginase, EC 3.5.1.38
   L-Asparagine + H2O → L-Aspartate + Ammonium  (periplasm)
   Genes: WP_058029841.1

6. L-asparaginase, EC 3.5.1.38
   L-Asparagine + H2O → L-Aspartate + Ammonium  (cytosol)
   Genes: WP_058029527.1 or WP_058029841.1

7. Asparagine synthase (glutamine-hydrolysing), EC 6.3.5.4
   L-Aspartate + ATP + L-Glutamine + H2O → AMP + L-Asparagine + L-Glutamate + H+ + Diphosphate  (cytosol)
   Genes: WP_058029982.1 or WP_058032102.1 or WP_083496490.1

8. Asparagine synthetase, EC 6.3.1.1
   L-Aspartate + ATP + Ammonium → AMP + L-Asparagine + H+ + Diphosphate  (cytosol)
   Genes: WP_058031016.1

Genes: WP_058028571.1, WP_058029505.1, WP_058032530.1, WP_058029527.1, WP_058029841.1, WP_058029982.1, WP_058032102.1, WP_083496490.1, WP_058031016.1, WP_058029631.1, WP_058030684.1, WP_058032263.1, WP_083496477.1